XMP biosynthesis via de novo pathway in Prosthecobacter gellanilyticus

Class: Purine metabolism. Proteins placed by automatic annotation (unreviewed entries).

Sub-pathway: XMP from IMP
Step 1 of 1: IMP dehydrogenase (EC 1.1.1.205). Genes: guaB (BGE01nite_25160, A0A512M925)
  IMP + NAD(+) + H2O = XMP + NADH + H(+) [RHEA:11708]
